Organism: Amborella trichopoda
Source: MapMan bin assignment (PLAZA 5.0)

Zinc metalloprotease (1):
ATR0561G239

Zinc metalloprotease (1):
ATR0661G289

Zinc metalloprotease (1):
ATR0757G141

MapMan bin: Protein homeostasis > proteolysis > metallopeptidase activities > M48 families
Identifier: 19.4.5.5
Parent bin: Protein homeostasis > proteolysis > metallopeptidase activities
Child terms with annotated genes: Protein homeostasis > proteolysis > metallopeptidase activities > M48 families > zinc metalloprotease (PGM48) (1); Protein homeostasis > proteolysis > metallopeptidase activities > M48 families > zinc metalloprotease (STE24) (1); Protein homeostasis > proteolysis > metallopeptidase activities > M48 families > zinc metalloprotease (OMA1) (1)
